L-arginine biosynthesis in Streptomyces afghaniensis 772

Class: Amino-acid biosynthesis. Proteins placed by automatic annotation (unreviewed entries).

Sub-pathway: N(2)-acetyl-L-ornithine from L-glutamate
Step 1 of 4: amino-acid N-acetyltransferase (EC 2.3.1.1); glutamate N-acetyltransferase (EC 2.3.1.35). Genes: argJ (STAFG_3374, S4MS77)
  L-glutamate + acetyl-CoA = N-acetyl-L-glutamate + CoA + H(+) [RHEA:24292]
  N(2)-acetyl-L-ornithine + L-glutamate = N-acetyl-L-glutamate + L-ornithine [RHEA:15349]
Step 2 of 4: acetylglutamate kinase (EC 2.7.2.8). Genes: argB (STAFG_4375, S4MGE2), argB (STAFG_3372, S4NME6)
  N-acetyl-L-glutamate + ATP = N-acetyl-L-glutamyl 5-phosphate + ADP [RHEA:14629]
Step 3 of 4: N-acetyl-gamma-glutamyl-phosphate reductase (EC 1.2.1.38). Genes: argC (STAFG_3373, S4MUY7)
  N-acetyl-L-glutamate 5-semialdehyde + phosphate + NADP(+) = N-acetyl-L-glutamyl 5-phosphate + NADPH + H(+) [RHEA:21588]
Step 4 of 4: acetylornithine transaminase (EC 2.6.1.11). Genes: argD (STAFG_3371, S4MJ31)
  N(2)-acetyl-L-ornithine + 2-oxoglutarate = N-acetyl-L-glutamate 5-semialdehyde + L-glutamate [RHEA:18049]

Sub-pathway: carbamoyl phosphate from bicarbonate
Step 1 of 1: carbamoyl-phosphate synthase (glutamine-hydrolyzing) (EC 6.3.5.5). Genes: carA (STAFG_4014, S4MQI0)
  hydrogencarbonate + L-glutamine + 2 ATP + H2O = carbamoyl phosphate + L-glutamate + 2 ADP + phosphate + 2 H(+) [RHEA:18633]
  L-glutamine + H2O = L-glutamate + NH4(+) [RHEA:15889]
Step 1 of 1: carbamoyl-phosphate synthase (glutamine-hydrolyzing) (EC 6.3.5.5); carbamoyl-phosphate synthase (ammonia) (EC 6.3.4.16). Genes: carB (STAFG_4015, S4MYB4)
  hydrogencarbonate + L-glutamine + 2 ATP + H2O = carbamoyl phosphate + L-glutamate + 2 ADP + phosphate + 2 H(+) [RHEA:18633]
  hydrogencarbonate + NH4(+) + 2 ATP = carbamoyl phosphate + 2 ADP + phosphate + 2 H(+) [RHEA:18029]

Sub-pathway: L-arginine from L-ornithine and carbamoyl phosphate
Step 2 of 3: argininosuccinate synthase (EC 6.3.4.5). Genes: argG (STAFG_6766, S4M9S7), argG (STAFG_0467, S4NVE7)
  L-citrulline + L-aspartate + ATP = 2-(N(omega)-L-arginino)succinate + AMP + diphosphate + H(+) [RHEA:10932]
Step 3 of 3: argininosuccinate lyase (EC 4.3.2.1). Genes: argH (STAFG_0466, S4MSJ2)
  2-(N(omega)-L-arginino)succinate = fumarate + L-arginine [RHEA:24020]

Not placed at a step:
Other members. Genes: argR (STAFG_3370, S4MZV3)
